Tyrosine, Tryptophan, and Phenylalanine Metabolism in Mahella australiensis 50 1 BON
Subsystem of EMBL GEMs Mahella australiensis 50 1 BON, a genome-scale metabolic model of Mahella australiensis 50 1 BON. It holds 22 reactions and 28 genes.
The model file names no subsystems; reactions are grouped by the subsystem or pathway that their identifiers have in BiGG, VMH, KEGG or MetaCyc, so a group may be only a fragment of its pathway.

1. 3-deoxy-D-arabino-heptulosonate 7-phosphate synthetase, EC 2.5.1.54
   D-Erythrose 4-phosphate + H2O + Phosphoenolpyruvate => 2-Dehydro-3-deoxy-D-arabino-heptonate 7-phosphate + Phosphate  (cytosol)
   Genes: WP_013781352.1

2. 3-dehydroquinate synthase, EC 4.2.3.4
   2-Dehydro-3-deoxy-D-arabino-heptonate 7-phosphate => 3-Dehydroquinate + Phosphate  (cytosol)
   Genes: WP_013781350.1

3. 3-dehydroquinate dehydratase, irreversible, EC 4.2.1.10
   3-Dehydroquinate => 3-Dehydroshikimate + H2O  (cytosol)
   Genes: WP_013780391.1

4. Shikimate dehydrogenase, EC 1.1.1.282
   3-Dehydroshikimate + H+ + NADPH <=> NADP+ + Shikimate  (cytosol)
   Genes: WP_013780749.1

5. Shikimate kinase, EC 2.7.1.71
   ATP + Shikimate => ADP + H+ + Shikimate 5-phosphate  (cytosol)
   Genes: WP_013780757.1

6. 3-phosphoshikimate 1-carboxyvinyltransferase, EC 2.5.1.19
   Phosphoenolpyruvate + Shikimate 5-phosphate <=> 5-O-(1-Carboxyvinyl)-3-phosphoshikimate + Phosphate  (cytosol)
   Genes: WP_013781354.1

7. Chorismate synthase, EC 4.2.3.5
   5-O-(1-Carboxyvinyl)-3-phosphoshikimate => Chorismate + Phosphate  (cytosol)
   Genes: WP_013781349.1

8. Anthranilate synthase, EC 4.1.3.27
   Chorismate + L-Glutamine => Anthranilate + L-Glutamate + H+ + Pyruvate  (cytosol)
   Genes: WP_013780165.1 or (WP_013780165.1 and WP_013781593.1)

9. Anthranilate phosphoribosyltransferase, EC 2.4.2.18
   Anthranilate + 5-Phospho-alpha-D-ribose 1-diphosphate => Diphosphate + N-(5-Phospho-D-ribosyl)anthranilate  (cytosol)
   Genes: WP_013780165.1 or WP_013780166.1

10. Phosphoribosylanthranilate isomerase (irreversible), EC 5.3.1.24
   N-(5-Phospho-D-ribosyl)anthranilate => 1-(2-Carboxyphenylamino)-1-deoxy-D-ribulose 5-phosphate  (cytosol)
   Genes: WP_013780168.1

11. Indole-3-glycerol-phosphate synthase, EC 4.1.1.48
   1-(2-Carboxyphenylamino)-1-deoxy-D-ribulose 5-phosphate + H+ => C'-(3-Indolyl)-glycerol 3-phosphate + CO2 + H2O  (cytosol)
   Genes: WP_013780167.1

12. Tryptophan synthase (indoleglycerol phosphate), EC 4.2.1.20
   C'-(3-Indolyl)-glycerol 3-phosphate + L-Serine => Glyceraldehyde 3-phosphate + H2O + L-Tryptophan  (cytosol)
   Genes: WP_013780169.1 and WP_013780170.1

13. Tryptophan synthase (indoleglycerol phosphate), EC 4.2.1.20
   C'-(3-Indolyl)-glycerol 3-phosphate => Glyceraldehyde 3-phosphate + Indole  (cytosol)
   Genes: WP_013780170.1

14. Tryptophan synthase (indole), EC 4.2.1.20
   Indole + L-Serine => H2O + L-Tryptophan  (cytosol)
   Genes: WP_013780169.1

15. Phenylalanine transaminase, EC 2.6.1.9
   2-Oxoglutarate + L-Phenylalanine <=> L-Glutamate + Phenylpyruvate  (cytosol)
   Genes: WP_013780012.1 or WP_013780298.1 or WP_013781848.1 or WP_049783354.1 or WP_083809935.1

16. Tyrosine transaminase, EC 2.6.1.1, 2.6.1.5, 2.6.1.57
   2-Oxoglutarate + L-Tyrosine <=> 3-(4-Hydroxyphenyl)pyruvate + L-Glutamate  (cytosol)
   Genes: WP_013780012.1 or WP_013780298.1 or WP_049783354.1 or WP_083809935.1

17. Indolepyruvate ferredoxin oxidoreductase (hydroxyphenylpyvurate)
   3-(4-Hydroxyphenyl)pyruvate + CoA + Ferredoxin (oxidized form 4:2) <=> CO2 + H+ + 4 Hydroxyphenylacetyl CoA C29H42N7O18P3S + Ferredoxin (reduced form 4:2)  (cytosol)
   Genes: (WP_013781779.1 and WP_013781780.1) or (WP_013781445.1 and WP_013781446.1 and WP_013781447.1 and WP_013781448.1)

18. Indolepyruvate ferredoxin oxidoreductase (phenylpyvurate)
   CoA + Phenylpyruvate + Ferredoxin (oxidized form 4:2) <=> CO2 + H+ + Phenylacetyl-CoA + Ferredoxin (reduced form 4:2)  (cytosol)
   Genes: (WP_013781779.1 and WP_013781780.1) or (WP_013781445.1 and WP_013781446.1 and WP_013781447.1 and WP_013781448.1)

19. Indolepyruvate ferredoxin oxidoreductase
   CoA + Indolepyruvate + Ferredoxin (oxidized form 4:2) <=> CO2 + H+ + Ferredoxin (reduced form 4:2) + S-2-(indol-3-yl)acetyl-CoA  (cytosol)
   Genes: (WP_013781779.1 and WP_013781780.1) or (WP_013781445.1 and WP_013781446.1 and WP_013781447.1 and WP_013781448.1)

20. Chorismate mutase, EC 5.4.99.5
   Chorismate => Prephenate  (cytosol)
   Genes: WP_013782187.1 or WP_041643816.1

21. Prephenate dehydrogenase, EC 1.3.1.12
   NAD+ + Prephenate => 3-(4-Hydroxyphenyl)pyruvate + CO2 + NADH  (cytosol)
   Genes: WP_013781353.1 or WP_013781354.1

22. Prephenate dehydratase, EC 4.2.1.91
   H+ + Prephenate => CO2 + H2O + Phenylpyruvate  (cytosol)
   Genes: WP_013782187.1